Pathway: Integrated stress response (ISR) signaling pathway - Shewanella alkalitolerans
KEGG pathway shns04156
Organism: Shewanella alkalitolerans (Prokaryotes > Bacteria > other Gammaproteobacteria > Shewanella)
The steps and any description are KEGG's general ones. This genome's genes are matched to them by orthology.
Class: Cellular Processes > Cell growth and death

Genes:
* htpG (K0J45_11415): molecular chaperone HtpG [K04079]
* K0J45_04975: tRNA-Ile [K14230]
* K0J45_09145: tRNA-Met [K14230]
* K0J45_09150: tRNA-Met [K14230]
* K0J45_09155: tRNA-Met [K14230]
* K0J45_09160: tRNA-Met [K14230]
* K0J45_14525: tRNA-Met [K14230]
* K0J45_14985: tRNA-Met [K14230]
* K0J45_15005: tRNA-Met [K14230]
* dnaK (K0J45_14605): molecular chaperone DnaK [K04043]
* groL (K0J45_02420): chaperonin GroEL [K04077; EC 5.6.1.7]
